A KEGG organism pathway
Organism: Dreissena polymorpha (zebra mussel) (Eukaryotes > Animals > other Protostomes > Mollusks)
Genes are placed on KEGG's reference pathway by orthology. The organism may not use every step.

Genes:
  127850559: alpha-(1,6)-fucosyltransferase-like isoform X1 [K00717; EC 2.4.1.68]
  127831268: alpha-(1,6)-fucosyltransferase-like [K00717; EC 2.4.1.68]
  127871832: alpha-(1,6)-fucosyltransferase-like isoform X1 [K00717; EC 2.4.1.68]
  127871838: alpha-(1,6)-fucosyltransferase-like isoform X1 [K00717; EC 2.4.1.68]
  127873148: alpha-(1,6)-fucosyltransferase-like isoform X1 [K00717; EC 2.4.1.68]
  127873229: alpha-(1,6)-fucosyltransferase-like [K00717; EC 2.4.1.68]
  127864768: beta-1,4-N-acetylgalactosaminyltransferase bre-4-like isoform X1 [K07966; EC 2.4.1.22, 2.4.1.90, 2.4.1.38, 2.4.1.-]
  127864769: beta-1,4-N-acetylgalactosaminyltransferase bre-4-like isoform X1 [K07968; EC 2.4.1.90, 2.4.1.38, 2.4.1.-]
  127850430: beta-1,4-galactosyltransferase 4-like [K07968; EC 2.4.1.90, 2.4.1.38, 2.4.1.-]
  127853978: beta-1,4-N-acetylgalactosaminyltransferase bre-4-like isoform X1 [K07968; EC 2.4.1.90, 2.4.1.38, 2.4.1.-]
  127878707: beta-1,4-N-acetylgalactosaminyltransferase bre-4-like [K07968; EC 2.4.1.90, 2.4.1.38, 2.4.1.-]
  127865202: carbohydrate sulfotransferase 1-like [K01022; EC 2.8.2.21]
  127853332: carbohydrate sulfotransferase 5-like [K01022; EC 2.8.2.21]
  127877659: carbohydrate sulfotransferase 1-like isoform X1 [K01022; EC 2.8.2.21]
  127879281: carbohydrate sulfotransferase 4-like isoform X1 [K01022; EC 2.8.2.21]
  127879771: carbohydrate sulfotransferase 4-like [K01022; EC 2.8.2.21]
  127842901: carbohydrate sulfotransferase 1-like [K01022; EC 2.8.2.21]

This pathway is Glycosaminoglycan biosynthesis - keratan sulfate - Dreissena polymorpha (zebra mussel).
KEGG pathway dpol00533
Class: Metabolism > Glycan biosynthesis and metabolism

Keratan sulfate (KS) is a glycosaminoglycan with the basic disaccharide unit of N-acetyllactosamine, Gal(b1-4)GlcNAc(b1-3), with sulfate esters at C-6 of GlcNAc and Gal residues. There are two types of KS distinguished by the protein linkage: type I for N-linked via the N-glycan core structure and type II for O-linked via the O-glycan core 2 structure.
